Cytoskeleton organisation > actin and tubulin folding > CCT chaperonin folding complex > subunit zeta (CCT6)
Daucus carota, MapMan bin assignment (PLAZA 5.0)

Identifier: 20.3.1.6
Parent bin: Cytoskeleton organisation > actin and tubulin folding > CCT chaperonin folding complex

Genes assigned to this bin (1):
- DCAR_025918
